External stimuli response > toxic compounds > arsenic > glutathione-mediated detoxification > class lambda glutathione S-transferase
Zea mays, MapMan bin assignment (PLAZA 5.0)

Identifier: 26.7.2.3.2
Parent bin: External stimuli response > toxic compounds > arsenic > glutathione-mediated detoxification

Genes assigned to this bin (6):
- Zm00001eb409070
- LOC100282090 (IN2-1 protein)
- LOC100383780 (protein IN2-1-like)
- LOC542388 (safener induced 1)
- LOC100282747 (uncharacterized LOC100282747)
- LOC100281225 (uncharacterized LOC100281225)
